Lactucaxanthin biosynthesis

Organism: Brachypodium distachyon
Source: Plant Reactome R-BDI-1119492; GO: xanthophyll biosynthetic process (GO:0016123)

Inferred computationally, by protein orthology, from the curated rice pathway; names of forms and residue numbers follow that pathway's proteins.

Part of: Secondary metabolism

Steps in order:

(1) epsilon-ring hydroxylase
Reaction: epsilon-carotene + O2 + hydrogen donor -> epsilon,epsilon-carotene-3-diol + H2O + hydrogen acceptor
Takes place in: cytosol
Catalysed by: LOC100835344
Followed by: step 2

(2) epsilon-ring hydroxylase
Reaction: epsilon,epsilon-carotene-3-diol + O2 + hydrogen donor -> lactucaxanthin + H2O + hydrogen acceptor
Takes place in: cytosol
Catalysed by: LOC100835344

Participating genes (1): LOC100835344